Organism: Intrasporangium chromatireducens Q5-1. Proteins placed by automatic annotation (unreviewed entries).

Sub-pathway: D-glyceraldehyde 3-phosphate and beta-D-fructose 6-phosphate from D-ribose 5-phosphate and D-xylulose 5-phosphate (non-oxidative stage)
Step 2 of 3: transaldolase (EC 2.2.1.2). Genes: tal (N864_21995, W9GR28)
  D-sedoheptulose 7-phosphate + D-glyceraldehyde 3-phosphate = D-erythrose 4-phosphate + beta-D-fructose 6-phosphate [RHEA:17053]

Sub-pathway: D-ribulose 5-phosphate from D-glucose 6-phosphate (oxidative stage)
Step 1 of 3: glucose-6-phosphate dehydrogenase (NADP(+)) (EC 1.1.1.49); glucose-6-phosphate dehydrogenase [NAD(P)(+)] (EC 1.1.1.363). Genes: zwf (N864_03945, W9GK95), zwf (N864_00755, W9GQA8)
  D-glucose 6-phosphate + NADP(+) = 6-phospho-D-glucono-1,5-lactone + NADPH + H(+) [RHEA:15841]
Step 3 of 3: phosphogluconate dehydrogenase (NADP(+)-dependent, decarboxylating) (EC 1.1.1.44). Genes: N864_07470 (W9GIW5)
  6-phospho-D-gluconate + NADP(+) = D-ribulose 5-phosphate + CO2 + NADPH [RHEA:10116]

Pathway: pentose phosphate pathway (carbohydrate degradation) in Intrasporangium chromatireducens Q5-1.
